Pentose phosphate pathway in Bison bison bison

Class: Carbohydrate degradation. Proteins placed by automatic annotation (unreviewed entries).

Sub-pathway: D-ribose 5-phosphate from D-ribulose 5-phosphate (non-oxidative stage)
Step 1 of 1: ribose-5-phosphate isomerase (EC 5.3.1.6). Genes: RPIA (A0A6P3H089)
  aldehydo-D-ribose 5-phosphate = D-ribulose 5-phosphate [RHEA:14657]

Sub-pathway: D-glyceraldehyde 3-phosphate and beta-D-fructose 6-phosphate from D-ribose 5-phosphate and D-xylulose 5-phosphate (non-oxidative stage)
Step 2 of 3: transaldolase (EC 2.2.1.2). Genes: TALDO1 (A0A6P3HNM1)
  D-sedoheptulose 7-phosphate + D-glyceraldehyde 3-phosphate = D-erythrose 4-phosphate + beta-D-fructose 6-phosphate [RHEA:17053]

Sub-pathway: D-ribulose 5-phosphate from D-glucose 6-phosphate (oxidative stage)
Step 1 of 3: glucose-6-phosphate dehydrogenase (NADP(+)) (EC 1.1.1.49); glucose-6-phosphate dehydrogenase [NAD(P)(+)] (EC 1.1.1.363). Genes: LOC104982930 (A0A6P3GVH0)
  D-glucose 6-phosphate + NADP(+) = 6-phospho-D-glucono-1,5-lactone + NADPH + H(+) [RHEA:15841]
Step 2 of 3: 6-phosphogluconolactonase (EC 3.1.1.31). Genes: PGLS (A0A6P3HZK7)
  6-phospho-D-glucono-1,5-lactone + H2O = 6-phospho-D-gluconate + H(+) [RHEA:12556]
Step 2 of 3: 6-phosphogluconolactonase (EC 3.1.1.31); glucose-6-phosphate dehydrogenase (NADP(+)) (EC 1.1.1.49); glucose-6-phosphate dehydrogenase [NAD(P)(+)] (EC 1.1.1.363); glucose 1-dehydrogenase [NAD(P)(+)] (EC 1.1.1.47). Genes: H6PD (A0A6P3ICD6)
  6-phospho-D-glucono-1,5-lactone + H2O = 6-phospho-D-gluconate + H(+) [RHEA:12556]
  D-glucose 6-phosphate + NADP(+) = 6-phospho-D-glucono-1,5-lactone + NADPH + H(+) [RHEA:15841]
  D-glucose 6-phosphate + NAD(+) = 6-phospho-D-glucono-1,5-lactone + NADH + H(+) [RHEA:38215]
  D-glucose 6-sulfate + NADP(+) = 6-sulfo-D-glucono-1,5-lactone + NADPH + H(+) [RHEA:62080]
  D-glucose + NADP(+) = D-glucono-1,5-lactone + NADPH + H(+) [RHEA:14405]
  D-glucose + NAD(+) = D-glucono-1,5-lactone + NADH + H(+) [RHEA:14293]
  D-glucosamine 6-phosphate + NADP(+) = 2-amino-2-deoxy-6-phospho-D-glucono-1,5-lactone + NADPH + 2 H(+) [RHEA:62088]
  D-galactose 6-phosphate + NADP(+) = 6-phospho-D-galactono-1,5-lactone + NADPH + H(+) [RHEA:62072]
  2-deoxy-D-glucose 6-phosphate + NADP(+) = 2-deoxy-6-phospho-D-glucono-1,5-lactone + NADPH + H(+) [RHEA:62068]
  D-galactose 6-phosphate + NAD(+) = 6-phospho-D-galactono-1,5-lactone + NADH + H(+) [RHEA:62076]
  2-deoxy-D-glucose 6-phosphate + NAD(+) = 2-deoxy-6-phospho-D-glucono-1,5-lactone + NADH + H(+) [RHEA:62064]
Step 3 of 3: phosphogluconate dehydrogenase (NADP(+)-dependent, decarboxylating) (EC 1.1.1.44). Genes: PGD (A0A6P3I0J4)
  6-phospho-D-gluconate + NADP(+) = D-ribulose 5-phosphate + CO2 + NADPH [RHEA:10116]

Not placed at a step:
Other members. Genes: RPIA (A0A6P3GLG0)
